Organism: Streptococcus gallolyticus. Proteins placed by automatic annotation (unreviewed entries).

Member: tetrahydrofolate synthase (EC 6.3.2.17). Genes: SAMN05660328_103100 (A0A1I7HGN4), SAMN05660328_103221 (A0A1I7HNJ3)
  (6S)-5,6,7,8-tetrahydrofolyl-(gamma-L-Glu)(n) + L-glutamate + ATP = (6S)-5,6,7,8-tetrahydrofolyl-(gamma-L-Glu)(n+1) + ADP + phosphate + H(+) [RHEA:10580]
Member: D-alanine--D-alanine ligase (EC 6.3.2.4). Genes: ddl (SAMN05660328_101142, A0A1I7F191)
  2 D-alanine + ATP = D-alanyl-D-alanine + ADP + phosphate + H(+) [RHEA:11224]
Member: UDP-N-acetylmuramate dehydrogenase (EC 1.3.1.98). Genes: murB (SAMN05660328_103226, A0A1I7HNZ4)
  UDP-N-acetyl-alpha-D-muramate + NADP(+) = UDP-N-acetyl-3-O-(1-carboxyvinyl)-alpha-D-glucosamine + NADPH + H(+) [RHEA:12248]
Member: glutamate racemase (EC 5.1.1.3). Genes: murI (SAMN05660328_102119, A0A139QWL5)
  L-glutamate = D-glutamate [RHEA:12813]
Member: UDP-N-acetylmuramoyl-L-alanine--D-glutamate ligase (EC 6.3.2.9). Genes: murD (SAMN05660328_10188, A0A1I7EYB1)
  UDP-N-acetyl-alpha-D-muramoyl-L-alanine + D-glutamate + ATP = UDP-N-acetyl-alpha-D-muramoyl-L-alanyl-D-glutamate + ADP + phosphate + H(+) [RHEA:16429]
Member: UDP-N-acetylmuramoyl-L-alanyl-D-glutamate--L-lysine ligase (EC 6.3.2.7). Genes: murE (SAMN05660328_102160, A0A1I7GIE7)
  UDP-N-acetyl-alpha-D-muramoyl-L-alanyl-D-glutamate + L-lysine + ATP = UDP-N-acetyl-alpha-D-muramoyl-L-alanyl-gamma-D-glutamyl-L-lysine + ADP + phosphate + H(+) [RHEA:17969]
Member: UDP-N-acetylglucosamine 1-carboxyvinyltransferase (EC 2.5.1.7). Genes: murA (SAMN05660328_101333, A0A139R2E5), murA (SAMN05660328_101358, A0A139R2I2)
  phosphoenolpyruvate + UDP-N-acetyl-alpha-D-glucosamine = UDP-N-acetyl-3-O-(1-carboxyvinyl)-alpha-D-glucosamine + phosphate [RHEA:18681]
Member: phospho-N-acetylmuramoyl-pentapeptide-transferase (EC 2.7.8.13). Genes: mraY (SAMN05660328_11119, A0A139QV63)
  UDP-N-acetyl-alpha-D-muramoyl-L-alanyl-gamma-D-glutamyl-L-lysyl-D-alanyl-D-alanine + di-trans,octa-cis-undecaprenyl phosphate = Mur2Ac(oyl-L-Ala-gamma-D-Glu-L-Lys-D-Ala-D-Ala)-di-trans,octa-cis-undecaprenyl diphosphate + UMP [RHEA:21920]
Member: undecaprenyldiphospho-muramoylpentapeptide beta-N-acetylglucosaminyltransferase (EC 2.4.1.227). Genes: murG (SAMN05660328_10189, A0A1I7EYF8)
  Mur2Ac(oyl-L-Ala-gamma-D-Glu-L-Lys-D-Ala-D-Ala)-di-trans,octa-cis-undecaprenyl diphosphate + UDP-N-acetyl-alpha-D-glucosamine = beta-D-GlcNAc-(1->4)-Mur2Ac(oyl-L-Ala-gamma-D-Glu-L-Lys-D-Ala-D-Ala)-di-trans,octa-cis-undecaprenyl diphosphate + UDP + H(+) [RHEA:23192]
Member: UDP-N-acetylmuramate--L-alanine ligase (EC 6.3.2.8). Genes: murC (SAMN05660328_102108, A0A060RKF6)
  UDP-N-acetyl-alpha-D-muramate + L-alanine + ATP = UDP-N-acetyl-alpha-D-muramoyl-L-alanine + ADP + phosphate + H(+) [RHEA:23372]
Member: UDP-N-acetylmuramoyl-tripeptide--D-alanyl-D-alanine ligase (EC 6.3.2.10). Genes: murF (SAMN05660328_101145, A0A1I7F1F4)
  D-alanyl-D-alanine + UDP-N-acetyl-alpha-D-muramoyl-L-alanyl-gamma-D-glutamyl-meso-2,6-diaminopimelate + ATP = UDP-N-acetyl-alpha-D-muramoyl-L-alanyl-gamma-D-glutamyl-meso-2,6-diaminopimeloyl-D-alanyl-D-alanine + ADP + phosphate + H(+) [RHEA:28374]
  UDP-N-acetyl-alpha-D-muramoyl-L-alanyl-gamma-D-glutamyl-L-lysine + D-alanyl-D-alanine + ATP = UDP-N-acetyl-alpha-D-muramoyl-L-alanyl-gamma-D-glutamyl-L-lysyl-D-alanyl-D-alanine + ADP + phosphate + H(+) [RHEA:16085]
Member: lipid II isoglutaminyl synthase (glutamine-hydrolyzing) (EC 6.3.5.13); glutaminase (EC 3.5.1.2). Genes: gatD (SAMN05660328_102460, A0A0U3FIY7)
  beta-D-GlcNAc-(1->4)-Mur2Ac(oyl-L-Ala-gamma-D-Glu-L-Lys-D-Ala-D-Ala)-di-trans,octa-cis-undecaprenyl diphosphate + L-glutamine + ATP + H2O = beta-D-GlcNAc-(1->4)-Mur2Ac(oyl-L-Ala-D-isoglutaminyl-L-Lys-D-Ala-D-Ala)-di-trans,octa-cis-undecaprenyl diphosphate + L-glutamate + ADP + phosphate + H(+) [RHEA:57928]
  L-glutamine + H2O = L-glutamate + NH4(+) [RHEA:15889]
Member: lipid II isoglutaminyl synthase (glutamine-hydrolyzing) (EC 6.3.5.13). Genes: murT (SAMN05660328_102461, A0A1I7H2S0)
  beta-D-GlcNAc-(1->4)-Mur2Ac(oyl-L-Ala-gamma-D-Glu-L-Lys-D-Ala-D-Ala)-di-trans,octa-cis-undecaprenyl diphosphate + L-glutamine + ATP + H2O = beta-D-GlcNAc-(1->4)-Mur2Ac(oyl-L-Ala-D-isoglutaminyl-L-Lys-D-Ala-D-Ala)-di-trans,octa-cis-undecaprenyl diphosphate + L-glutamate + ADP + phosphate + H(+) [RHEA:57928]
  beta-D-GlcNAc-(1->4)-Mur2Ac(oyl-L-Ala-gamma-D-Glu-L-Lys-D-Ala-D-Ala)-di-trans,octa-cis-undecaprenyl diphosphate + ATP = beta-D-GlcNAc-(1->4)-Mur2Ac(oyl-L-Ala-gamma-D-O-P-Glu-L-Lys-D-Ala-D-Ala)-di-trans,octa-cis-undecaprenyl diphosphate + ADP [RHEA:59488]
  beta-D-GlcNAc-(1->4)-Mur2Ac(oyl-L-Ala-gamma-D-O-P-Glu-L-Lys-D-Ala-D-Ala)-di-trans,octa-cis-undecaprenyl diphosphate + NH4(+) = beta-D-GlcNAc-(1->4)-Mur2Ac(oyl-L-Ala-D-isoglutaminyl-L-Lys-D-Ala-D-Ala)-di-trans,octa-cis-undecaprenyl diphosphate + phosphate + H(+) [RHEA:57932]
Other members. Genes: SAMN05660328_101114 (A0A1I7EZP4), SAMN05660328_10849 (A0A1I7J5R3)

Pathway: peptidoglycan biosynthesis (cell wall biogenesis) in Streptococcus gallolyticus.
